A KEGG organism pathway
Organism: Phaeobacter inhibens DSM 17395 (Prokaryotes > Bacteria > Alphaproteobacteria > Phaeobacter)
Derived from the reference map by orthology, which does not show that the pathway is active here.

[Interactions and regulation (reference wiring, genes placed by orthology)]
* PGA1_262p00030 [prtC] group (PGA1_262p00030 [prtC], PGA1_262p00640 [prtC], PGA1_262p01050 [prtC], PGA1_65p00260 [prtC], PGA1_c17480 [prtC], PGA1_c21610 [prtC], PGA1_c36250 [prtC]) inhibits LL-37.
* lpxA activates KDO2-lipid A.

[Genes]
* PGA1_262p00030: hypothetical protein [K01406; EC 3.4.24.40]
* PGA1_262p00640: hypothetical protein [K01406; EC 3.4.24.40]
* PGA1_262p01050: hypothetical protein [K01406; EC 3.4.24.40]
* PGA1_65p00260: putative metallopeptidase [K01406; EC 3.4.24.40]
* PGA1_c17480: hemolysin-type calcium-binding repeat-containing protein [K01406; EC 3.4.24.40]
* PGA1_c21610: putative serralysin [K01406; EC 3.4.24.40]
* PGA1_c36250: putative metallopeptidase [K01406; EC 3.4.24.40]
* amiC (PGA1_c20290): putative N-acetylmuramoyl-L-alanine amidase AmiC [K01448; EC 3.5.1.28]
* PGA1_c26350: hypothetical protein [K19236]
* degP (PGA1_c23690): protease do [K04771; EC 3.4.21.107]
* PGA1_c24020: putative outer membrane efflux protein [K12340]
* lpxA (PGA1_c14310): acyl-[acyl-carrier-protein]--UDP-N-acetylglucosamine O-acyltransferase LpxA [K00677; EC 2.3.1.129]
* dltA1 (PGA1_c13760): D-alanine--poly(phosphoribitol) ligase subunit [K03367; EC 6.1.1.13]
* dltA2 (PGA1_c13780): D-alanine--poly(phosphoribitol) ligase subunit [K03367; EC 6.1.1.13]
* PGA1_c13380: hypothetical protein [K14205; EC 2.3.2.3]

Name of this pathway: Cationic antimicrobial peptide (CAMP) resistance - Phaeobacter inhibens DSM 17395
KEGG pathway pga01503
Class: Human Diseases > Drug resistance: antimicrobial
